Dctn4
Organism: Mus musculus (translated from human by orthology)
Identifier: Q8CBY8
Protein name: Dynactin subunit 4

Regulation collected from pathway and interaction resources:
Ar (Androgen receptor) regulates transcription of Dctn4 [HTRIdb; PMID 20610535]
E2f4 (Transcription factor E2F4) regulates transcription of Dctn4 [HTRIdb; PMID 17531812]
E2f6 (Transcription factor E2F6) induces transcription of Dctn4 [HTRI, HTRIdb, DoRothEA confidence D; PMID 12909625]
Binding partners, no direction known: Actr1a [BioGRID, HINT, HPRD; PMID 10671518, 33961781, 10074429]; Atp7b [HPRD, Lit-BM-17; PMID 16554302]; Golga2 [HINT, IntAct; PMID 26871637, 21516116, 25416956]